DNA replication in Cecembia calidifontis

Class: Genetic information processing. Proteins placed by automatic annotation (unreviewed entries).

Member: ribonucleoside-diphosphate reductase (EC 1.17.4.1). Genes: BC751_2154 (A0A4Q7P8Y6), BC751_4322 (A0A4Q7PEV6)
  a 2'-deoxyribonucleoside 5'-diphosphate + [thioredoxin]-disulfide + H2O = a ribonucleoside 5'-diphosphate + [thioredoxin]-dithiol [RHEA:23252]
Other members. Genes: BC751_2155 (A0A4Q7P8R4)
